Protein glycosylation in Panax notoginseng

Class: Protein modification. Proteins placed by automatic annotation (unreviewed entries).

Other members. Genes: F4YF65
